Organism: Desulfitobacterium hafniense DCB-2. Proteins placed by automatic annotation (unreviewed entries).

Other members. Genes: Dhaf_1052 (B8FZN8), Dhaf_1053 (B8FZN9), Dhaf_1056 (B8FZP2), Dhaf_1360 (B8G298)

Pathway: Fe-Mo cofactor biosynthesis (cofactor biosynthesis) in Desulfitobacterium hafniense DCB-2.
